Photosystem II in Chloroflexus aggregans DSM 9485

Genome GCF_000021945.1 (Chloroflexota); 1 of 26 orthologous groups present.

- PsbD, Photosystem II reaction center D2, PsbD (COG5719): CAGG_RS08125 (WP_015940399.1, 311 aa), CAGG_RS08130 (WP_015940400.1, 304 aa)
Not found in this genome: PsbA (COG5716), PsbB (COG5717), PsbC (COG5718), PsbE (COG5720), PsbF (COG5721), PsbH (COG5722), PsbI (COG5723), PsbJ (COG5724), PsbK (COG5725), PsbL (COG5726), PsbM (COG5727), PsbN (COG5728), PsbO (COG5729), PsbP (COG5730), PsbT (COG5731), PsbW (COG5732), PsbX (COG5733), PsbY (COG5734), PsbZ (COG5735), Psb27 (COG5736), PsbU (COG5737), PsbV (COG5738), PsbQ (COG5739), THF1 (COG5740), Ycf12 (COG5741)
